# Pentose and glucuronate interconversions - Sedimentisphaera salicampi
KEGG pathway pbp00040
Organism: Sedimentisphaera salicampi (Prokaryotes > Bacteria > Planctomycetota > Sedimentisphaera)
The steps and any description are KEGG's general ones. This genome's genes are matched to them by orthology.
Class: Metabolism > Carbohydrate metabolism

Reactions:
  UDP-glucose <=> UDP-glucuronate. UDP-glucose + H2O + 2 NAD+ <=> UDP-glucuronate + 2 NADH + 2 H+ (R00286, EC 1.1.1.22). Catalysed by UDPglucose 6-dehydrogenase: tuaD (STSP1_01144).
  beta-D-Glucuronoside => D-Glucuronate. H2O + beta-D-Glucuronoside <=> D-Glucuronate + Alcohol (R01478, EC 3.2.1.31). Catalysed by beta-glucuronidase: uidA_1 (STSP1_00862).
  D-Xylulose <=> D-Xylulose 5-phosphate. ATP + D-Xylulose <=> ADP + D-Xylulose 5-phosphate (R01639, EC 2.7.1.17). Catalysed by xylulokinase: lyx (STSP1_00638).
  D-Glucuronate <=> D-Fructuronate (R01482, EC 5.3.1.12). Catalysed by glucuronate isomerase: uxaC (STSP1_00394).
  D-Galacturonate <=> D-Tagaturonate (R01983, EC 5.3.1.12). Catalysed by glucuronate isomerase: uxaC.
  L-Xylulose 1-phosphate <=> Glycerone phosphate + Glycolaldehyde (R01785, EC 4.1.2.19). Catalysed by rhamnulose-1-phosphate aldolase: rhaD (STSP1_02271).
  2-Dehydro-3-deoxy-D-xylonate <=> Pyruvate. 2-Dehydro-3-deoxy-D-xylonate <=> Pyruvate + Glycolaldehyde (R01782, EC 4.1.2.28). Catalysed by 2-dehydro-3-deoxy-D-pentonate aldolase: yagE (STSP1_01490).
  D-Xylose <=> D-Xylulose (R01432, EC 5.3.1.5). Catalysed by xylose isomerase: xylA (STSP1_00637).
  5-Dehydro-4-deoxy-D-glucuronate <=> (4S)-4,6-Dihydroxy-2,5-dioxohexanoate (R04383, EC 5.3.1.17). Catalysed by 4-deoxy-L-threo-5-hexosulose-uronate ketol-isomerase: kduI (STSP1_00066).
  2-Dehydro-3-deoxy-D-gluconate <=> (4S)-4,6-Dihydroxy-2,5-dioxohexanoate. 2-Dehydro-3-deoxy-D-gluconate + NAD+ <=> (4S)-4,6-Dihydroxy-2,5-dioxohexanoate + NADH + H+ (R01542, EC 1.1.1.127). Catalysed by 2-dehydro-3-deoxy-D-gluconate 5-dehydrogenase: kduD (STSP1_00069).
  D-Tagaturonate <=> D-Fructuronate (R11624, EC 5.1.2.7). Catalysed by tagaturonate epimerase: STSP1_01711, STSP1_00519.
  D-Ribulose 5-phosphate <=> D-Xylulose 5-phosphate (R01529, EC 5.1.3.1). Catalysed by ribulose-phosphate 3-epimerase: rpe (STSP1_01696).
  D-Arabinose <=> D-Ribulose (R01577, EC 5.3.1.3). Catalysed by L-fucose/D-arabinose isomerase: fucI (STSP1_01497).
  D-Ribulose <=> D-Ribulose 5-phosphate. ATP + D-Ribulose <=> ADP + D-Ribulose 5-phosphate (R01526, EC 2.7.1.16). Catalysed by L-ribulokinase: araB (STSP1_00721).
  D-Ribulose => D-Ribulose 1-phosphate. ATP + D-Ribulose <=> ADP + D-Ribulose 1-phosphate (R12695, EC 2.7.1.51). Catalysed by L-fuculokinase: fucK (STSP1_02272).
  L-Arabinose <=> L-Ribulose (R01761, EC 5.3.1.4). Catalysed by L-arabinose isomerase: araA (STSP1_00182).
  L-Ribulose <=> L-Ribulose 5-phosphate. ATP + L-Ribulose <=> ADP + L-Ribulose 5-phosphate (R02439, EC 2.7.1.16). Catalysed by L-ribulokinase: araB.
  L-Ribulose 5-phosphate <=> D-Xylulose 5-phosphate (R05850, EC 5.1.3.4). Catalysed by L-ribulose-5-phosphate 4-epimerase: araD (STSP1_00720).
